D-alanine biosynthesis in Litorivivens lipolytica

Class: Amino-acid biosynthesis. Proteins placed by automatic annotation (unreviewed entries).

Sub-pathway: D-alanine from L-alanine
Step 1 of 1: alanine racemase (EC 5.1.1.1). Genes: FHR99_000518 (A0A7W4W2J7)
  L-alanine = D-alanine [RHEA:20249]
